Pathway: Ascorbate and aldarate metabolism - Myxocyprinus asiaticus (Chinese sucker)
KEGG pathway masi00053
Organism: Myxocyprinus asiaticus (Chinese sucker) (Eukaryotes > Animals > Fishes > Cypriniformes)
The steps and any description are KEGG's general ones. This genome's genes are matched to them by orthology.
Class: Metabolism > Carbohydrate metabolism

## Ascorbate biosynthesis, animals, glucose-1P => ascorbate (module M00129, partly present)
(1) D-Glucose 1-phosphate => UDP-glucose. UTP + D-Glucose 1-phosphate <=> Diphosphate + UDP-glucose (R00289, EC 2.7.7.9). Catalysed by UTP--glucose-1-phosphate uridylyltransferase: 127410666, 127444054, 127445334, 127454816.
(2) UDP-glucose => UDP-glucuronate. UDP-glucose + H2O + 2 NAD+ <=> UDP-glucuronate + 2 NADH + 2 H+ (R00286, EC 1.1.1.22). Catalysed by UDPglucose 6-dehydrogenase: 127443639.
(3) UDP-glucuronate <=> beta-D-Glucuronoside. UDP-glucuronate + ROH <=> UDP + beta-D-Glucuronoside (R01383, EC 2.4.1.17). Catalysed by glucuronosyltransferase: 127416602, 127424175, 127426200, 127426220, 127428079, 127430279, 127430305, 127431565, 127432551, 127433854, 127434431, 127435597, 127435796, ugt5a1 (127437634), 127437635, 127437742, 127437753, 127437758, 127444455, 127444456, 127445266, 127445267, 127446774, 127446947, 127447795, 127447875.
(4) beta-D-Glucuronoside => D-Glucuronate. H2O + beta-D-Glucuronoside <=> D-Glucuronate + Alcohol (R01478, EC 3.2.1.31). Catalysed by beta-glucuronidase: gusb (127433303); klotho: kl (127432389).
(5) D-Glucuronate <=> L-Gulonate. L-Gulonate + NADP+ <=> D-Glucuronate + NADPH + H+ (R01481, EC 1.1.1.2). Catalysed by alcohol dehydrogenase (NADP+): akr1a1a (127418094), akr1a1b (127446668), 127449462.
(6) L-Gulonate <=> L-Gulono-1,4-lactone. L-Gulono-1,4-lactone + H2O <=> L-Gulonate (R02933, EC 3.1.1.17). Catalysed by gluconolactonase: 127446278, 127449166.
(7) L-Gulono-1,4-lactone => Ascorbate. Reaction R03184 then R00647 or R10053. No gene is listed for this step.

## UDP-GlcA biosynthesis, myo-inositol => GlcA => UDP-GlcA (module M00994, partly present)
(1) myo-Inositol => D-Glucuronate. myo-Inositol + Oxygen <=> D-Glucuronate + H2O (R01184, EC 1.13.99.1). Catalysed by inositol oxygenase: 127456442.
(2) D-Glucuronate <=> D-Glucuronate 1-phosphate. ATP + D-Glucuronate <=> ADP + D-Glucuronate 1-phosphate (R01476, EC 2.7.1.43). Catalysed by glucuronokinase: gkup (127429731).
(3) D-Glucuronate 1-phosphate => UDP-glucuronate. Reaction R01381. No gene is listed for this step.

## Further reactions
  L-Galactose => L-Galactono-1,4-lactone. L-Galactose + NAD+ <=> L-Galactono-1,4-lactone + NADH + H+ (R07675, EC 1.1.1.122). Catalysed by D-threo-aldose 1-dehydrogenase: hsd17b14 (127451916).
  UDP-glucuronate => D-Glucuronate. UDP-glucuronate + H2O <=> UDP + D-Glucuronate (R08615, EC 2.4.1.17). Catalysed by glucuronosyltransferase: 127416602, 127424175, 127426200, 127426220, 127428079, 127430279, 127430305, 127431565, 127432551, 127433854, 127434431, 127435597, 127435796, ugt5a1, 127437635, 127437742, 127437753, 127437758, 127444455, 127444456, 127445266, 127445267, 127446774, 127446947, 127447795, 127447875.
  D-Glucuronolactone <=> D-Glucarate. D-Glucuronolactone + NAD+ + 2 H2O <=> D-Glucarate + NADH + H+ (R02957, EC 1.2.1.3). Catalysed by aldehyde dehydrogenase (NAD+): aldh3a2a (127422570), 127429187, aldh3a1 (127429738), 127431038, aldh2.2 (127435818), 127449938, aldh16a1 (127451346); aldehyde dehydrogenase family 9 member A1: 127414608, 127424099, 127441089, aldh9a1b (127442640); aldehyde dehydrogenase family 7 member A1: aldh7a1 (127432454).
  2,5-Dioxopentanoate <=> 2-Oxoglutarate. 2,5-Dioxopentanoate + NADP+ + H2O <=> 2-Oxoglutarate + NADPH + H+ (R00264, EC 1.2.1.3). Catalysed by aldehyde dehydrogenase (NAD+): aldh3a2a, 127429187, aldh3a1, 127431038, aldh2.2, 127449938, aldh16a1.
